L-isoleucine biosynthesis in Sphaerisporangium rubeum

Class: Amino-acid biosynthesis. Proteins placed by automatic annotation (unreviewed entries).

Sub-pathway: 2-oxobutanoate from pyruvate
Step 1 of 3: (R)-citramalate synthase (EC 2.3.3.21). Genes: BJ992_005382 (A0A7X0IIS0)
  pyruvate + acetyl-CoA + H2O = (3R)-citramalate + CoA + H(+) [RHEA:19045]

Sub-pathway: L-isoleucine from 2-oxobutanoate
Step 1 of 4: acetolactate synthase (EC 2.2.1.6). Genes: BJ992_005394 (A0A7X0IL08), BJ992_005393 (A0A7X0ILK1)
  2 pyruvate + H(+) = (2S)-2-acetolactate + CO2 [RHEA:25249]
Step 2 of 4: ketol-acid reductoisomerase (NADP(+)) (EC 1.1.1.86); ketol-acid reductoisomerase [NAD(P)(+)] (EC 1.1.1.383). Genes: ilvC (BJ992_005392, A0A7X0IIQ2)
  (2R)-2,3-dihydroxy-3-methylbutanoate + NADP(+) = (2S)-2-acetolactate + NADPH + H(+) [RHEA:22068]
  (2R,3R)-2,3-dihydroxy-3-methylpentanoate + NADP(+) = (S)-2-ethyl-2-hydroxy-3-oxobutanoate + NADPH + H(+) [RHEA:13493]
Step 3 of 4: dihydroxy-acid dehydratase (EC 4.2.1.9). Genes: ilvD (BJ992_004696, A0A7X0M859)
  (2R)-2,3-dihydroxy-3-methylbutanoate = 3-methyl-2-oxobutanoate + H2O [RHEA:24809]
  (2R,3R)-2,3-dihydroxy-3-methylpentanoate = (S)-3-methyl-2-oxopentanoate + H2O [RHEA:27694]
Step 4 of 4: branched-chain-amino-acid transaminase (EC 2.6.1.42). Genes: BJ992_004300 (A0A7X0IGM0), ilvE (BJ992_005223, A0A7X0IIG6)
  L-isoleucine + 2-oxoglutarate = (S)-3-methyl-2-oxopentanoate + L-glutamate [RHEA:24801]
  L-leucine + 2-oxoglutarate = 4-methyl-2-oxopentanoate + L-glutamate [RHEA:18321]
  L-valine + 2-oxoglutarate = 3-methyl-2-oxobutanoate + L-glutamate [RHEA:24813]
Step 4 of 4: branched-chain-amino-acid transaminase (EC 2.6.1.42). Genes: BJ992_005384 (A0A7X0M8J6)
  L-valine + 2-oxoglutarate = 3-methyl-2-oxobutanoate + L-glutamate [RHEA:24813]
  L-isoleucine + 2-oxoglutarate = (S)-3-methyl-2-oxopentanoate + L-glutamate [RHEA:24801]
  L-leucine + 2-oxoglutarate = 4-methyl-2-oxopentanoate + L-glutamate [RHEA:18321]
